Phosphatidylserine biosynthesis in Dinoponera quadriceps

Class: Phospholipid metabolism. Proteins placed by automatic annotation (unreviewed entries).

Member: L-serine-phosphatidylethanolamine phosphatidyltransferase (EC 2.7.8.29). Genes: LOC106748110 (A0A6P3XTI1)
  a 1,2-diacyl-sn-glycero-3-phosphoethanolamine + L-serine = a 1,2-diacyl-sn-glycero-3-phospho-L-serine + ethanolamine [RHEA:27606]
